# RNA processing > organelle machinery

Organism: Oryza sativa Japonica Group
Source: MapMan bin assignment (MapMan store resource 541)

RNA processing > organelle machinery > pre-RNA splicing (59):
- LOC107276689 (pentatricopeptide repeat-containing protein At3g42630)
- LOC107277421 (uncharacterized LOC107277421)
- LOC4323881 (peptidyl-tRNA hydrolase, mitochondrial-like)
- LOC4324537 (CRS2-associated factor 1, chloroplastic-like)
- LOC4325389 (CRM-domain containing factor CFM9, mitochondrial)
- LOC4325508 (pentatricopeptide repeat-containing protein At1g30610, chloroplastic)
- LOC4326994 (CRS2-associated factor 2, chloroplastic)
- LOC4327403 (pentatricopeptide repeat-containing protein At5g39980, chloroplastic)
- LOC4327567 (Ribonuclease III domain-containing protein RNC1, chloroplastic)
- LOC4327638 (pentatricopeptide repeat-containing protein At1g66345, mitochondrial)
- LOC4328440 (pentatricopeptide repeat-containing protein At2g35130)
- LOC4328786 (pentatricopeptide repeat-containing protein At1g51965, mitochondrial)
- LOC4328959 (pentatricopeptide repeat-containing protein At3g16010)
- LOC4329703 (pentatricopeptide repeat-containing protein At1g09900)
- LOC4330315 (pentatricopeptide repeat-containing protein At1g74900, mitochondrial)
- LOC4330440 (pentatricopeptide repeat-containing protein OTP51, chloroplastic)
- LOC4330635 (APO protein 2, chloroplastic)
- LOC4330670 (DExH-box ATP-dependent RNA helicase DExH15 chloroplastic)
- LOC4330939 (transcription termination factor MTERF4, chloroplastic-like)
- LOC4331763 (uncharacterized LOC4331763)
- LOC4332828 (CRS2-like protein, chloroplastic)
- LOC4334111 (DExH-box ATP-dependent RNA helicase DExH3)
- LOC4334352 (protein WHAT'S THIS FACTOR 9, mitochondrial)
- LOC4334649 (DEAD-box ATP-dependent RNA helicase 3, chloroplastic-like)
- LOC4334814 (pentatricopeptide repeat-containing protein At4g25270, chloroplastic)
- LOC4336558 (GATA transcription factor 26)
- LOC4336989 (APO protein 1, chloroplastic)
- LOC4337079 (APO protein 4, mitochondrial)
- LOC4337454 (pentatricopeptide repeat-containing protein At5g04810, chloroplastic)
- LOC4337792 (CRM-domain containing factor CFM9, mitochondrial)
- LOC4338743 (Transcription termination factor MTERF4, chloroplastic)
- LOC4339520 (peptidyl-tRNA hydrolase, mitochondrial-like)
- LOC4339664 (protein WHAT'S THIS FACTOR 1 homolog, chloroplastic-like)
- LOC4339890 (pentatricopeptide repeat-containing protein At5g27270)
- LOC4340839 (uncharacterized CRM domain-containing protein At3g25440, chloroplastic)
- LOC4341594 (nuclear intron maturase 4, mitochondrial)
- LOC4341730 (uncharacterized LOC4341730)
- LOC4341929 (pentatricopeptide repeat-containing protein At3g61360)
- LOC4342387 (DEAD-box ATP-dependent RNA helicase 53-like)
- LOC4342717 (pentatricopeptide repeat-containing protein At2g41720)
- LOC4343537 (protein THYLAKOID ASSEMBLY 8-like, chloroplastic)
- LOC4343818 (APO protein 3, mitochondrial)
- LOC4344787 (CRS2-associated factor 1, mitochondrial-like)
- LOC4344836 (CRS2-associated factor 2, mitochondrial-like)
- LOC4345375 (chloroplastic group IIA intron splicing facilitator CRS1, chloroplastic-like)
- LOC4348935 (uncharacterized LOC4348935)
- LOC4349098 (uncharacterized LOC4349098)
- LOC4349434 (nuclear intron maturase 2, mitochondrial)
- LOC4350825 (CRM-domain containing factor CFM3, chloroplastic/mitochondrial-like)
- LOC4352050 (nuclear intron maturase 1, mitochondrial)
- LOC4352769 (DEAD-box ATP-dependent RNA helicase 9-like)
- LOC9267240 (pentatricopeptide repeat-containing protein At4g01400, mitochondrial)
- LOC9267369 (RCC1 domain-containing protein RUG3, mitochondrial)
- LOC9268954 (pentatricopeptide repeat-containing protein At5g64320, mitochondrial)
- LOC_Os02g22070
- LOC_Os04g16734
- LOC_Os10g21194
- p0c383|matk_orysj
- q8hcn2|q8hcn2_orysj

RNA processing > organelle machinery > RNA modification (75):
LOC4350082, LOC4339686, LOC4342622, LOC4342742, LOC4349253, LOC4351063, LOC4345533, LOC4333327, LOC4330618, LOC4338098, LOC4342984, LOC4339932, LOC4334314, LOC4334412, LOC4344631, LOC4338774, LOC4329053, LOC4334509, LOC_Os03g62400, LOC4341078, LOC107277417, LOC9272050, LOC4350793, LOC4326221, LOC4340340,
LOC_Os04g09530, LOC4346456, LOC4327605, LOC4343831, LOC4336227, LOC4348732, LOC4346006, LOC4339896, LOC4326909, LOC4336394, LOC4347529, LOC4350607, LOC4324334, LOC4324854, LOC107275931, LOC4327881, LOC4336884, LOC4341020, LOC4324682, LOC4325366, LOC107277967, LOC9272531, LOC4349362, LOC4327482, LOC4331793,
LOC4333891, LOC4326879, LOC4325231, LOC107276991, LOC4336891, LOC9269748, LOC4351584, LOC4347047, LOC4334962, LOC4327084, LOC9268630, LOC4336112, LOC4330860, LOC4342243, LOC4344632, LOC4352279, LOC4351621, LOC4343540, LOC4344238, LOC4348309, LOC4327722, LOC4333869, LOC4344262, LOC9267950, LOC_Os04g35610

RNA processing > organelle machinery > RNA homeostasis (28):
LOC4351246, LOC4344001, LOC4324446, LOC4351578, LOC4332620, LOC4343532, LOC4342497, LOC4344860, LOC4347871, LOC9267287, LOC4349873, LOC4329995, LOC4346294, LOC4352083, LOC4336229, LOC4329586, LOC4345271, LOC4339443, LOC_Os12g04110, LOC4342438, LOC4343774, LOC4328440, LOC4332957, LOC4349537, LOC112936097,
LOC4336824, LOC4332063, LOC4342714

Identifier: 16.6
Parent bin: RNA processing
Child terms with annotated genes: RNA processing > organelle machinery > pre-RNA splicing (59); RNA processing > organelle machinery > RNA modification (75); RNA processing > organelle machinery > RNA homeostasis (28)
